A KEGG organism pathway
Organism: Mesorhizobium onobrychidis (Prokaryotes > Bacteria > Alphaproteobacteria > Mesorhizobium)
Derived from the reference map by orthology, which does not show that the pathway is active here.

## Reactions
- L-Selenocysteine => L-Alanine + Hydrogen selenide. L-Selenocysteine + Reduced acceptor <=> Hydrogen selenide + L-Alanine + Acceptor (R03599, EC 4.4.1.16). Catalysed by cysteine desulfurase / selenocysteine lyase: IHQ72_23580.
- Hydrogen selenide => Selenophosphoric acid. ATP + Hydrogen selenide + H2O <=> AMP + Selenophosphoric acid + Orthophosphate (R03595, EC 2.7.9.3). Catalysed by selenide, water dikinase: selD (IHQ72_10685).
- L-Seryl-tRNA(Sec) + Selenophosphoric acid => L-Selenocysteinyl-tRNA(Sec). L-Seryl-tRNA(Sec) + Selenophosphoric acid <=> L-Selenocysteinyl-tRNA(Sec) + Orthophosphate (R08219, EC 2.9.1.1). Catalysed by L-seryl-tRNA(Ser) seleniumtransferase: IHQ72_10660.
- Selenate => Adenylyl selenate. ATP + Selenate <=> Diphosphate + Adenylyl selenate (R04929, EC 2.7.7.4). Catalysed by bifunctional enzyme CysN/CysC: cysN (IHQ72_28615), cysN (IHQ72_34465); sulfate adenylyltransferase subunit 2: cysD (IHQ72_28620), cysD (IHQ72_34460).
- Se-Methyl-L-selenocysteine => Methaneselenol. Se-Methyl-L-selenocysteine + H2O <=> Pyruvate + Ammonia + Methaneselenol (R09366, EC 4.4.1.1). Catalysed by cystathionine gamma-lyase: IHQ72_03840, IHQ72_16835.
- L-Selenocystathionine => Selenohomocysteine. L-Selenocystathionine + H2O <=> Selenohomocysteine + Ammonia + Pyruvate (R04941, EC 4.4.1.13). Catalysed by cysteine-S-conjugate beta-lyase: IHQ72_25370.
- Selenohomocysteine => L-Selenomethionine. Selenohomocysteine + 5-Methyltetrahydropteroyltri-L-glutamate <=> L-Selenomethionine + Tetrahydropteroyltri-L-glutamate (R09365, EC 2.1.1.13). Catalysed by 5-methyltetrahydrofolate--homocysteine methyltransferase: IHQ72_17890, bmt (IHQ72_17990), metH (IHQ72_24595).
- L-Selenomethionine => Methaneselenol. L-Selenomethionine + H2O <=> Methaneselenol + Ammonia + 2-Oxobutanoate (R04770, EC 4.4.1.1, 4.4.1.11). Catalysed by cystathionine gamma-lyase: IHQ72_03840, IHQ72_16835; methionine-gamma-lyase: IHQ72_04085.
- L-Selenomethionine => Selenomethionyl-tRNA(Met). ATP + L-Selenomethionine + tRNA(Met) <=> AMP + Diphosphate + Selenomethionyl-tRNA(Met) (R04773, EC 6.1.1.10). Catalysed by methionyl-tRNA synthetase: IHQ72_21990.
- Selenite => Hydrogen selenide. Hydrogen selenide + 3 NADP+ + 3 H2O <=> Selenite + 3 NADPH + 5 H+ (R03596, EC 1.8.1.9). Catalysed by thioredoxin reductase (NADPH): trxB (IHQ72_12375), IHQ72_20130.
- Methylselenic acid => Methaneselenol. 2 NADPH + 2 H+ + Methylselenic acid <=> 2 NADP+ + 2 H2O + Methaneselenol (R09372, EC 1.8.1.9). Catalysed by thioredoxin reductase (NADPH): trxB, IHQ72_20130.

This pathway is Selenocompound metabolism - Mesorhizobium onobrychidis.
KEGG pathway moh00450
Class: Metabolism > Metabolism of other amino acids
